UMP biosynthesis via de novo pathway in Zygotorulaspora mrakii

Class: Pyrimidine metabolism. Proteins placed by automatic annotation (unreviewed entries).

Sub-pathway: (S)-dihydroorotate from bicarbonate
Step 2 of 3: aspartate carbamoyltransferase (EC 2.1.3.2); carbamoyl-phosphate synthase (glutamine-hydrolyzing) (EC 6.3.5.5); carbamoyl-phosphate synthase (ammonia) (EC 6.3.4.16); glutaminase (EC 3.5.1.2). Genes: HG535_0C00940 (A0A7H9AZ97)
  carbamoyl phosphate + L-aspartate = N-carbamoyl-L-aspartate + phosphate + H(+) [RHEA:20013]
  hydrogencarbonate + L-glutamine + 2 ATP + H2O = carbamoyl phosphate + L-glutamate + 2 ADP + phosphate + 2 H(+) [RHEA:18633]
  hydrogencarbonate + NH4(+) + 2 ATP = carbamoyl phosphate + 2 ADP + phosphate + 2 H(+) [RHEA:18029]
  L-glutamine + H2O = L-glutamate + NH4(+) [RHEA:15889]

Sub-pathway: orotate from (S)-dihydroorotate (quinone route)
Step 1 of 1: dihydroorotate dehydrogenase (quinone) (EC 1.3.5.2). Genes: HG535_0E03260 (A0A7H9B618)
  (S)-dihydroorotate + a quinone = orotate + a quinol [RHEA:30187]

Sub-pathway: UMP from orotate
Step 2 of 2: orotidine-5'-phosphate decarboxylase (EC 4.1.1.23). Genes: HG535_0B03760 (A0A7H9AYJ5)
  orotidine 5'-phosphate + H(+) = UMP + CO2 [RHEA:11596]

Not placed at a step:
Member: dihydroorotate oxidase (fumarate) (EC 1.3.98.1). Genes: HG535_0D00200 (A0A7H9B1B0)
  (S)-dihydroorotate + fumarate = orotate + succinate [RHEA:30059]
Other members. Genes: HG535_0B06910 (A0A7H9AZ02), HG535_0F00400 (A0A7H9B4K8)
